A KEGG organism pathway
Organism: Oleidesulfovibrio alaskensis (Prokaryotes > Bacteria > Thermodesulfobacteriota > Oleidesulfovibrio)
Derived from the reference map by orthology, which does not show that the pathway is active here.

## Reactions
L-Tyrosine <=> 3-(4-Hydroxyphenyl)pyruvate. L-Tyrosine + 2-Oxoglutarate <=> 3-(4-Hydroxyphenyl)pyruvate + L-Glutamate (R00734, EC 2.6.1.1, 2.6.1.9). Catalysed by aspartate aminotransferase: Dde_3596; histidinol-phosphate aminotransferase: Dde_1453; aspartate aminotransferase: Dde_1103.
Prephenate => 3-(4-Hydroxyphenyl)pyruvate. Prephenate + NAD+ <=> 3-(4-Hydroxyphenyl)pyruvate + CO2 + NADH + H+ (R01728, EC 1.3.1.12). Catalysed by prephenate dehydrogenase: Dde_3485.

The pathway described above: Novobiocin biosynthesis - Oleidesulfovibrio alaskensis
KEGG pathway dde00401
Class: Metabolism > Biosynthesis of other secondary metabolites
